Regulon: Zpz_sc01134.1.g00070.1.am.mk targets (part 3 of 3)
Species: Zoysia pacifica
Database: PlantRegMap

Genes with the motif in their promoter, continued:
Zpz_sc01921.1.g00020.1.sm.mkhc, Zpz_sc01926.1.g00090.1.sm.mkhc, Zpz_sc01928.1.g00070.1.sm.mkhc, Zpz_sc01945.1.g00090.1.am.mk, Zpz_sc01948.1.g00110.1.am.mk, Zpz_sc01949.1.g00020.1.am.mk, Zpz_sc01951.1.g00070.1.es.mkhc, Zpz_sc01955.1.g00040.1.sm.mk, Zpz_sc01956.1.g00050.1.sm.mkhc, Zpz_sc01959.1.g00080.1.am.mk, Zpz_sc01963.1.g00020.1.am.mk, Zpz_sc01965.1.g00030.1.sm.mkhc, Zpz_sc01968.1.g00070.1.am.mk, Zpz_sc01968.1.g00100.1.am.mk, Zpz_sc01969.1.g00010.1.am.mk, Zpz_sc01977.1.g00060.1.sm.mkhc, Zpz_sc01978.1.g00050.1.sm.mk, Zpz_sc01978.1.g00090.1.sm.mk, Zpz_sc01986.1.g00080.1.am.mk, Zpz_sc01996.1.g00090.1.sm.mk, Zpz_sc01999.1.g00060.1.am.mk, Zpz_sc01999.1.g00070.1.sm.mkhc, Zpz_sc02002.1.g00010.1.am.mk, Zpz_sc02009.1.g00010.1.sm.mkhc, Zpz_sc02012.1.g00120.1.am.mk,
Zpz_sc02013.1.g00100.1.sm.mkhc, Zpz_sc02014.1.g00020.1.am.mk, Zpz_sc02016.1.g00140.1.am.mkhc, Zpz_sc02017.1.g00040.1.am.mk, Zpz_sc02019.1.g00060.1.am.mk, Zpz_sc02029.1.g00050.1.sm.mk, Zpz_sc02033.1.g00010.1.am.mk, Zpz_sc02036.1.g00030.1.sm.mk, Zpz_sc02040.1.g00080.1.sm.mk, Zpz_sc02045.1.g00010.1.am.mk, Zpz_sc02052.1.g00050.1.am.mkhc, Zpz_sc02054.1.g00030.1.am.mk, Zpz_sc02056.1.g00100.1.am.mk, Zpz_sc02057.1.g00030.1.am.mk, Zpz_sc02059.1.g00060.1.sm.mk, Zpz_sc02065.1.g00020.1.am.mkhc, Zpz_sc02066.1.g00030.1.am.mk, Zpz_sc02075.1.g00130.1.sm.mk, Zpz_sc02084.1.g00100.1.am.mk, Zpz_sc02088.1.g00010.1.sm.mk, Zpz_sc02088.1.g00090.1.es.mkhc, Zpz_sc02092.1.g00050.1.am.mkhc, Zpz_sc02095.1.g00110.1.sm.mk, Zpz_sc02096.1.g00010.1.am.mk, Zpz_sc02102.1.g00130.1.sm.mk,
Zpz_sc02108.1.g00090.1.sm.mkhc, Zpz_sc02117.1.g00160.1.sm.mkhc, Zpz_sc02118.1.g00040.1.sm.mkhc, Zpz_sc02125.1.g00160.1.sm.mk, Zpz_sc02131.1.g00030.1.sm.mk, Zpz_sc02133.1.g00100.1.sm.mkhc, Zpz_sc02133.1.g00110.1.am.mk, Zpz_sc02133.1.g00120.1.am.mk, Zpz_sc02140.1.g00020.1.am.mk, Zpz_sc02141.1.g00020.1.sm.mk, Zpz_sc02151.1.g00020.1.am.mk, Zpz_sc02153.1.g00120.1.sm.mkhc, Zpz_sc02156.1.g00020.1.am.mkhc, Zpz_sc02162.1.g00090.1.sm.mk, Zpz_sc02166.1.g00050.1.am.mk, Zpz_sc02170.1.g00030.1.sm.mk, Zpz_sc02176.1.g00060.1.sm.mk, Zpz_sc02178.1.g00040.1.sm.mk, Zpz_sc02178.1.g00050.1.am.mk, Zpz_sc02183.1.g00020.1.sm.mk, Zpz_sc02185.1.g00020.1.sm.mkhc, Zpz_sc02188.1.g00050.1.sm.mkhc, Zpz_sc02198.1.g00110.1.sm.mk, Zpz_sc02201.1.g00040.1.am.mk, Zpz_sc02205.1.g00020.1.sm.mk,
Zpz_sc02207.1.g00050.1.sm.mkhc, Zpz_sc02217.1.g00020.1.am.mk, Zpz_sc02223.1.g00010.1.sm.mk, Zpz_sc02231.1.g00130.1.sm.mk, Zpz_sc02234.1.g00060.1.sm.mk, Zpz_sc02234.1.g00070.1.am.mk, Zpz_sc02236.1.g00040.1.am.mk, Zpz_sc02236.1.g00050.1.am.mk, Zpz_sc02237.1.g00040.1.sm.mkhc, Zpz_sc02239.1.g00070.1.am.mkhc, Zpz_sc02242.1.g00090.1.sm.mk, Zpz_sc02246.1.g00010.1.sm.mk, Zpz_sc02246.1.g00050.1.am.mk, Zpz_sc02249.1.g00060.1.sm.mkhc, Zpz_sc02250.1.g00010.1.sm.mkhc, Zpz_sc02254.1.g00040.1.sm.mkhc, Zpz_sc02258.1.g00060.1.sm.mk, Zpz_sc02258.1.g00070.1.am.mk, Zpz_sc02258.1.g00130.1.es.mkhc, Zpz_sc02266.1.g00020.1.am.mk, Zpz_sc02267.1.g00040.1.am.mk, Zpz_sc02272.1.g00020.1.am.mk, Zpz_sc02272.1.g00070.1.am.mk, Zpz_sc02276.1.g00050.1.am.mk, Zpz_sc02277.1.g00060.1.am.mk,
Zpz_sc02280.1.g00010.1.am.mk, Zpz_sc02280.1.g00040.1.am.mk, Zpz_sc02281.1.g00040.1.am.mk, Zpz_sc02287.1.g00070.1.sm.mk, Zpz_sc02291.1.g00030.1.sm.mkhc, Zpz_sc02293.1.g00010.1.sm.mk, Zpz_sc02306.1.g00030.1.am.mk, Zpz_sc02307.1.g00130.1.sm.mkhc, Zpz_sc02312.1.g00060.1.am.mk, Zpz_sc02312.1.g00070.1.am.mk, Zpz_sc02313.1.g00010.1.sm.mk, Zpz_sc02315.1.g00010.1.am.mk, Zpz_sc02316.1.g00090.1.am.mk, Zpz_sc02318.1.g00030.1.sm.mk, Zpz_sc02319.1.g00090.1.sm.mk, Zpz_sc02320.1.g00040.1.am.mk, Zpz_sc02323.1.g00020.1.am.mk, Zpz_sc02324.1.g00130.1.am.mkhc, Zpz_sc02339.1.g00040.1.sm.mk, Zpz_sc02343.1.g00040.1.am.mkhc, Zpz_sc02344.1.g00070.1.am.mkhc, Zpz_sc02344.1.g00090.1.sm.mk, Zpz_sc02345.1.g00020.1.am.mkhc, Zpz_sc02351.1.g00060.1.sm.mkhc, Zpz_sc02353.1.g00010.1.am.mk,
Zpz_sc02353.1.g00060.1.sm.mkhc, Zpz_sc02354.1.g00050.1.es.mkhc, Zpz_sc02354.1.g00090.1.sm.mk, Zpz_sc02357.1.g00010.1.am.mk, Zpz_sc02361.1.g00030.1.sm.mk, Zpz_sc02362.1.g00050.1.sm.mkhc, Zpz_sc02362.1.g00170.1.am.mk, Zpz_sc02364.1.g00030.1.am.mk, Zpz_sc02366.1.g00090.1.sm.mkhc, Zpz_sc02375.1.g00070.1.am.mk, Zpz_sc02385.1.g00010.1.am.mk, Zpz_sc02396.1.g00020.1.am.mk, Zpz_sc02407.1.g00030.1.am.mk, Zpz_sc02413.1.g00060.1.sm.mkhc, Zpz_sc02421.1.g00050.1.sm.mkhc, Zpz_sc02421.1.g00140.1.sm.mkhc, Zpz_sc02425.1.g00070.1.sm.mk, Zpz_sc02437.1.g00010.1.sm.mk, Zpz_sc02440.1.g00030.1.sm.mkhc, Zpz_sc02440.1.g00120.1.sm.mkhc, Zpz_sc02440.1.g00130.1.sm.mkhc, Zpz_sc02442.1.g00120.1.es.mkhc, Zpz_sc02442.1.g00150.1.am.mk, Zpz_sc02443.1.g00050.1.sm.mkhc, Zpz_sc02443.1.g00120.1.am.mkhc,
Zpz_sc02446.1.g00010.1.am.mk, Zpz_sc02446.1.g00170.1.am.mk, Zpz_sc02451.1.g00040.1.sm.mkhc, Zpz_sc02454.1.g00040.1.am.mk, Zpz_sc02459.1.g00100.1.am.mk, Zpz_sc02460.1.g00140.1.sm.mk, Zpz_sc02461.1.g00040.1.sm.mkhc, Zpz_sc02463.1.g00020.1.am.mk, Zpz_sc02463.1.g00030.1.am.mk, Zpz_sc02466.1.g00010.1.am.mk, Zpz_sc02470.1.g00020.1.sm.mkhc, Zpz_sc02471.1.g00060.1.sm.mk, Zpz_sc02474.1.g00010.1.am.mk, Zpz_sc02475.1.g00020.1.sm.mk, Zpz_sc02477.1.g00010.1.am.mk, Zpz_sc02478.1.g00030.1.es.mkhc, Zpz_sc02479.1.g00060.1.am.mkhc, Zpz_sc02485.1.g00010.1.sm.mkhc, Zpz_sc02488.1.g00050.1.am.mk, Zpz_sc02503.1.g00040.1.sm.mk, Zpz_sc02504.1.g00020.1.sm.mk, Zpz_sc02508.1.g00040.1.sm.mk, Zpz_sc02510.1.g00120.1.am.mk, Zpz_sc02514.1.g00070.1.am.mk, Zpz_sc02517.1.g00030.1.sm.mkhc,
Zpz_sc02517.1.g00040.1.am.mk, Zpz_sc02522.1.g00010.1.am.mk, Zpz_sc02523.1.g00030.1.am.mk, Zpz_sc02524.1.g00070.1.sm.mkhc, Zpz_sc02524.1.g00110.1.sm.mk, Zpz_sc02528.1.g00080.1.sm.mkhc, Zpz_sc02532.1.g00020.1.am.mk, Zpz_sc02539.1.g00090.1.am.mk, Zpz_sc02539.1.g00100.1.am.mk, Zpz_sc02540.1.g00080.1.am.mk, Zpz_sc02544.1.g00020.1.sm.mk, Zpz_sc02551.1.g00060.1.am.mkhc, Zpz_sc02552.1.g00040.1.am.mk, Zpz_sc02562.1.g00030.1.sm.mkhc, Zpz_sc02567.1.g00010.1.am.mk, Zpz_sc02568.1.g00020.1.am.mk, Zpz_sc02572.1.g00080.1.am.mkhc, Zpz_sc02576.1.g00110.1.sm.mkhc, Zpz_sc02591.1.g00010.1.am.mk, Zpz_sc02597.1.g00080.1.am.mk, Zpz_sc02601.1.g00010.1.am.mk, Zpz_sc02606.1.g00070.1.sm.mkhc, Zpz_sc02615.1.g00040.1.am.mk, Zpz_sc02615.1.g00050.1.am.mk, Zpz_sc02621.1.g00010.1.sm.mk,
Zpz_sc02627.1.g00030.1.sm.mkhc, Zpz_sc02629.1.g00070.1.sm.mkhc, Zpz_sc02637.1.g00050.1.am.mk, Zpz_sc02638.1.g00030.1.am.mk, Zpz_sc02651.1.g00020.1.am.mkhc, Zpz_sc02655.1.g00080.1.sm.mkhc, Zpz_sc02664.1.g00030.1.am.mk, Zpz_sc02666.1.g00110.1.sm.mk, Zpz_sc02677.1.g00080.1.sm.mk, Zpz_sc02688.1.g00070.1.sm.mkhc, Zpz_sc02691.1.g00030.1.sm.mk, Zpz_sc02692.1.g00040.1.am.mk, Zpz_sc02693.1.g00060.1.sm.mk, Zpz_sc02694.1.g00040.1.am.mk, Zpz_sc02695.1.g00020.1.am.mk, Zpz_sc02716.1.g00080.1.sm.mk, Zpz_sc02719.1.g00040.1.am.mk, Zpz_sc02720.1.g00050.1.sm.mk, Zpz_sc02723.1.g00040.1.am.mk, Zpz_sc02723.1.g00050.1.sm.mkhc, Zpz_sc02748.1.g00020.1.sm.mkhc, Zpz_sc02752.1.g00050.1.sm.mk, Zpz_sc02763.1.g00090.1.sm.mk, Zpz_sc02769.1.g00100.1.sm.mk, Zpz_sc02769.1.g00110.1.am.mk,
Zpz_sc02771.1.g00070.1.am.mk, Zpz_sc02774.1.g00030.1.am.mk, Zpz_sc02780.1.g00070.1.am.mkhc, Zpz_sc02781.1.g00040.1.sm.mk, Zpz_sc02790.1.g00050.1.sm.mkhc, Zpz_sc02791.1.g00050.1.es.mkhc, Zpz_sc02794.1.g00020.1.sm.mkhc, Zpz_sc02807.1.g00040.1.sm.mkhc, Zpz_sc02818.1.g00040.1.am.mk, Zpz_sc02822.1.g00120.1.am.mkhc, Zpz_sc02825.1.g00020.1.am.mk, Zpz_sc02828.1.g00030.1.sm.mk, Zpz_sc02828.1.g00040.1.sm.mkhc, Zpz_sc02829.1.g00090.1.am.mk, Zpz_sc02829.1.g00100.1.am.mk, Zpz_sc02830.1.g00050.1.am.mk, Zpz_sc02830.1.g00080.1.am.mkhc, Zpz_sc02846.1.g00020.1.sm.mk, Zpz_sc02847.1.g00010.1.am.mk, Zpz_sc02850.1.g00050.1.am.mk, Zpz_sc02865.1.g00080.1.sm.mkhc, Zpz_sc02866.1.g00030.1.sm.mk, Zpz_sc02870.1.g00070.1.sm.mk, Zpz_sc02876.1.g00050.1.am.mk, Zpz_sc02878.1.g00020.1.am.mk,
Zpz_sc02878.1.g00030.1.sm.mk, Zpz_sc02883.1.g00020.1.sm.mkhc, Zpz_sc02883.1.g00060.1.am.mk, Zpz_sc02883.1.g00070.1.am.mk, Zpz_sc02886.1.g00020.1.am.mk, Zpz_sc02888.1.g00060.1.am.mkhc, Zpz_sc02889.1.g00010.1.sm.mkhc, Zpz_sc02889.1.g00040.1.sm.mk, Zpz_sc02895.1.g00050.1.sm.mk, Zpz_sc02902.1.g00040.1.am.mkhc, Zpz_sc02902.1.g00070.1.sm.mk, Zpz_sc02911.1.g00080.1.sm.mk, Zpz_sc02925.1.g00010.1.am.mkhc, Zpz_sc02927.1.g00030.1.am.mk, Zpz_sc02928.1.g00030.1.am.mk, Zpz_sc02932.1.g00130.1.am.mk, Zpz_sc02934.1.g00060.1.am.mk, Zpz_sc02935.1.g00020.1.am.mk, Zpz_sc02943.1.g00020.1.am.mk, Zpz_sc02946.1.g00070.1.am.mk, Zpz_sc02947.1.g00050.1.am.mk, Zpz_sc02952.1.g00040.1.sm.mkhc, Zpz_sc02967.1.g00050.1.am.mk, Zpz_sc02969.1.g00050.1.am.mk, Zpz_sc02970.1.g00070.1.sm.mkhc,
Zpz_sc02976.1.g00070.1.am.mk, Zpz_sc02979.1.g00050.1.sm.mkhc, Zpz_sc02980.1.g00020.1.sm.mk, Zpz_sc02982.1.g00020.1.sm.mkhc, Zpz_sc02984.1.g00050.1.am.mkhc, Zpz_sc02987.1.g00090.1.sm.mk, Zpz_sc02988.1.g00060.1.am.mk, Zpz_sc03002.1.g00010.1.am.mk, Zpz_sc03004.1.g00040.1.sm.mkhc, Zpz_sc03017.1.g00040.1.am.mk, Zpz_sc03018.1.g00050.1.sm.mk, Zpz_sc03018.1.g00060.1.am.mk, Zpz_sc03018.1.g00160.1.am.mk, Zpz_sc03023.1.g00020.1.am.mkhc, Zpz_sc03025.1.g00050.1.sm.mkhc, Zpz_sc03027.1.g00010.1.am.mk, Zpz_sc03040.1.g00050.1.am.mk, Zpz_sc03044.1.g00050.1.am.mkhc, Zpz_sc03046.1.g00050.1.sm.mkhc, Zpz_sc03052.1.g00020.1.sm.mkhc, Zpz_sc03060.1.g00010.1.am.mk, Zpz_sc03062.1.g00070.1.am.mkhc, Zpz_sc03062.1.g00110.1.sm.mk, Zpz_sc03069.1.g00050.1.am.mk, Zpz_sc03071.1.g00050.1.am.mk,
Zpz_sc03073.1.g00010.1.am.mk, Zpz_sc03073.1.g00020.1.am.mk, Zpz_sc03074.1.g00030.1.sm.mk, Zpz_sc03077.1.g00020.1.am.mk, Zpz_sc03082.1.g00030.1.am.mk, Zpz_sc03084.1.g00030.1.am.mk, Zpz_sc03086.1.g00050.1.am.mk, Zpz_sc03103.1.g00040.1.am.mk, Zpz_sc03111.1.g00090.1.sm.mkhc, Zpz_sc03116.1.g00010.1.am.mk, Zpz_sc03128.1.g00020.1.am.mk, Zpz_sc03136.1.g00060.1.am.mk, Zpz_sc03136.1.g00080.1.am.mk, Zpz_sc03137.1.g00040.1.am.mk, Zpz_sc03141.1.g00030.1.am.mk, Zpz_sc03146.1.g00010.1.am.mk, Zpz_sc03159.1.g00020.1.am.mk, Zpz_sc03162.1.g00050.1.am.mk, Zpz_sc03163.1.g00040.1.am.mk, Zpz_sc03165.1.g00010.1.am.mk, Zpz_sc03174.1.g00070.1.sm.mkhc, Zpz_sc03176.1.g00020.1.sm.mkhc, Zpz_sc03178.1.g00040.1.am.mk, Zpz_sc03181.1.g00010.1.sm.mkhc, Zpz_sc03203.1.g00080.1.am.mk,
Zpz_sc03204.1.g00020.1.sm.mkhc, Zpz_sc03214.1.g00070.1.sm.mkhc, Zpz_sc03217.1.g00030.1.am.mk, Zpz_sc03249.1.g00030.1.am.mk, Zpz_sc03249.1.g00080.1.sm.mkhc, Zpz_sc03258.1.g00070.1.sm.mk, Zpz_sc03259.1.g00020.1.sm.mkhc, Zpz_sc03259.1.g00050.1.sm.mk, Zpz_sc03262.1.g00050.1.sm.mkhc, Zpz_sc03264.1.g00050.1.sm.mkhc, Zpz_sc03270.1.g00010.1.am.mk, Zpz_sc03271.1.g00010.1.am.mk, Zpz_sc03271.1.g00020.1.am.mk, Zpz_sc03271.1.g00070.1.am.mk, Zpz_sc03282.1.g00060.1.am.mk, Zpz_sc03282.1.g00070.1.sm.mkhc, Zpz_sc03294.1.g00050.1.am.mk, Zpz_sc03306.1.g00030.1.sm.mk, Zpz_sc03307.1.g00060.1.sm.mkhc, Zpz_sc03309.1.g00030.1.am.mk, Zpz_sc03315.1.g00040.1.am.mk, Zpz_sc03329.1.g00040.1.am.mk, Zpz_sc03339.1.g00060.1.am.mkhc, Zpz_sc03382.1.g00040.1.am.mk, Zpz_sc03383.1.g00060.1.am.mk,
Zpz_sc03383.1.g00080.1.sm.mk, Zpz_sc03389.1.g00070.1.sm.mk, Zpz_sc03401.1.g00050.1.am.mk, Zpz_sc03402.1.g00090.1.sm.mkhc, Zpz_sc03403.1.g00040.1.am.mk, Zpz_sc03404.1.g00050.1.sm.mkhc, Zpz_sc03412.1.g00060.1.am.mkhc, Zpz_sc03417.1.g00020.1.am.mk, Zpz_sc03419.1.g00040.1.es.mkhc, Zpz_sc03424.1.g00030.1.sm.mkhc, Zpz_sc03425.1.g00100.1.am.mk, Zpz_sc03427.1.g00010.1.am.mk, Zpz_sc03432.1.g00020.1.am.mk, Zpz_sc03434.1.g00010.1.am.mk, Zpz_sc03466.1.g00020.1.sm.mkhc, Zpz_sc03467.1.g00020.1.sm.mkhc, Zpz_sc03469.1.g00010.1.sm.mkhc, Zpz_sc03474.1.g00020.1.am.mk, Zpz_sc03475.1.g00080.1.sm.mkhc, Zpz_sc03477.1.g00040.1.am.mk, Zpz_sc03486.1.g00020.1.sm.mk, Zpz_sc03486.1.g00040.1.am.mk, Zpz_sc03494.1.g00010.1.am.mk, Zpz_sc03505.1.g00080.1.am.mk, Zpz_sc03507.1.g00060.1.am.mk,
Zpz_sc03510.1.g00040.1.am.mk, Zpz_sc03513.1.g00040.1.am.mk, Zpz_sc03514.1.g00010.1.am.mk, Zpz_sc03523.1.g00030.1.sm.mk, Zpz_sc03530.1.g00030.1.sm.mk, Zpz_sc03542.1.g00040.1.am.mkhc, Zpz_sc03546.1.g00030.1.sm.mk, Zpz_sc03554.1.g00050.1.am.mk, Zpz_sc03555.1.g00060.1.sm.mk, Zpz_sc03555.1.g00070.1.sm.mkhc, Zpz_sc03556.1.g00040.1.am.mkhc, Zpz_sc03557.1.g00030.1.am.mk, Zpz_sc03565.1.g00040.1.sm.mkhc, Zpz_sc03572.1.g00030.1.sm.mk, Zpz_sc03580.1.g00040.1.sm.mk, Zpz_sc03594.1.g00050.1.am.mk, Zpz_sc03597.1.g00070.1.am.mkhc, Zpz_sc03607.1.g00020.1.am.mk, Zpz_sc03625.1.g00040.1.am.mkhc, Zpz_sc03629.1.g00040.1.sm.mk, Zpz_sc03639.1.g00010.1.sm.mk, Zpz_sc03639.1.g00030.1.am.mk, Zpz_sc03660.1.g00020.1.sm.mk, Zpz_sc03662.1.g00080.1.am.mk, Zpz_sc03671.1.g00010.1.am.mk,
Zpz_sc03673.1.g00030.1.am.mk, Zpz_sc03675.1.g00050.1.sm.mkhc, Zpz_sc03675.1.g00070.1.am.mk, Zpz_sc03678.1.g00060.1.am.mk, Zpz_sc03683.1.g00020.1.am.mkhc, Zpz_sc03695.1.g00020.1.am.mk, Zpz_sc03696.1.g00010.1.am.mk, Zpz_sc03696.1.g00020.1.am.mk, Zpz_sc03698.1.g00010.1.sm.mkhc, Zpz_sc03711.1.g00030.1.sm.mkhc, Zpz_sc03711.1.g00070.1.sm.mkhc, Zpz_sc03720.1.g00020.1.sm.mkhc, Zpz_sc03733.1.g00020.1.am.mk, Zpz_sc03733.1.g00030.1.sm.mk, Zpz_sc03736.1.g00040.1.es.mkhc, Zpz_sc03739.1.g00030.1.sm.mk, Zpz_sc03760.1.g00020.1.am.mk, Zpz_sc03762.1.g00040.1.sm.mk, Zpz_sc03782.1.g00010.1.am.mk, Zpz_sc03784.1.g00030.1.am.mk, Zpz_sc03788.1.g00010.1.am.mk, Zpz_sc03796.1.g00030.1.sm.mk, Zpz_sc03805.1.g00010.1.am.mk, Zpz_sc03807.1.g00040.1.am.mk, Zpz_sc03808.1.g00060.1.am.mk,
Zpz_sc03808.1.g00070.1.sm.mk, Zpz_sc03809.1.g00040.1.sm.mkhc, Zpz_sc03829.1.g00020.1.am.mk, Zpz_sc03833.1.g00030.1.am.mk, Zpz_sc03834.1.g00020.1.sm.mkhc, Zpz_sc03853.1.g00050.1.am.mk, Zpz_sc03872.1.g00010.1.am.mk, Zpz_sc03887.1.g00030.1.sm.mk, Zpz_sc03888.1.g00010.1.am.mk, Zpz_sc03905.1.g00010.1.am.mkhc, Zpz_sc03907.1.g00020.1.am.mk, Zpz_sc03927.1.g00080.1.sm.mkhc, Zpz_sc03928.1.g00010.1.am.mk, Zpz_sc03935.1.g00080.1.sm.mk, Zpz_sc03942.1.g00010.1.am.mk, Zpz_sc03968.1.g00040.1.am.mk, Zpz_sc03972.1.g00020.1.am.mkhc, Zpz_sc03985.1.g00010.1.am.mk, Zpz_sc03987.1.g00010.1.am.mk, Zpz_sc04010.1.g00040.1.am.mk, Zpz_sc04022.1.g00020.1.am.mkhc, Zpz_sc04031.1.g00010.1.am.mk, Zpz_sc04033.1.g00060.1.am.mk, Zpz_sc04040.1.g00040.1.sm.mk, Zpz_sc04058.1.g00010.1.sm.mk,
Zpz_sc04070.1.g00030.1.am.mk, Zpz_sc04075.1.g00040.1.am.mk, Zpz_sc04081.1.g00020.1.sm.mk, Zpz_sc04129.1.g00020.1.am.mkhc, Zpz_sc04145.1.g00050.1.am.mk, Zpz_sc04154.1.g00010.1.am.mk, Zpz_sc04156.1.g00060.1.am.mk, Zpz_sc04162.1.g00020.1.sm.mk, Zpz_sc04177.1.g00020.1.am.mk, Zpz_sc04180.1.g00070.1.am.mk, Zpz_sc04186.1.g00030.1.sm.mk, Zpz_sc04188.1.g00050.1.am.mk, Zpz_sc04200.1.g00030.1.sm.mkhc, Zpz_sc04213.1.g00020.1.am.mk, Zpz_sc04224.1.g00040.1.sm.mkhc, Zpz_sc04224.1.g00050.1.sm.mk, Zpz_sc04224.1.g00060.1.am.mk, Zpz_sc04236.1.g00070.1.am.mk, Zpz_sc04237.1.g00020.1.am.mk, Zpz_sc04239.1.g00010.1.am.mk, Zpz_sc04249.1.g00030.1.am.mkhc, Zpz_sc04271.1.g00010.1.am.mkhc, Zpz_sc04309.1.g00010.1.am.mk, Zpz_sc04328.1.g00020.1.sm.mk, Zpz_sc04336.1.g00040.1.am.mk,
Zpz_sc04339.1.g00030.1.am.mk, Zpz_sc04363.1.g00050.1.am.mk, Zpz_sc04365.1.g00010.1.sm.mk, Zpz_sc04365.1.g00030.1.sm.mk, Zpz_sc04381.1.g00010.1.am.mk, Zpz_sc04391.1.g00030.1.am.mk, Zpz_sc04397.1.g00030.1.am.mk, Zpz_sc04421.1.g00030.1.sm.mk, Zpz_sc04439.1.g00020.1.sm.mk, Zpz_sc04450.1.g00030.1.sm.mk, Zpz_sc04456.1.g00010.1.am.mk, Zpz_sc04476.1.g00010.1.am.mk, Zpz_sc04482.1.g00010.1.am.mk, Zpz_sc04487.1.g00020.1.am.mk, Zpz_sc04514.1.g00020.1.am.mk, Zpz_sc04564.1.g00030.1.am.mk, Zpz_sc04564.1.g00040.1.am.mk, Zpz_sc04588.1.g00010.1.am.mk, Zpz_sc04621.1.g00020.1.sm.mkhc, Zpz_sc04628.1.g00020.1.am.mk, Zpz_sc04631.1.g00020.1.sm.mk, Zpz_sc04632.1.g00020.1.sm.mk, Zpz_sc04637.1.g00040.1.sm.mkhc, Zpz_sc04644.1.g00040.1.sm.mkhc, Zpz_sc04689.1.g00010.1.sm.mkhc,
Zpz_sc04691.1.g00030.1.am.mk, Zpz_sc04693.1.g00010.1.am.mk, Zpz_sc04704.1.g00020.1.sm.mk, Zpz_sc04706.1.g00010.1.am.mk, Zpz_sc04739.1.g00030.1.sm.mkhc, Zpz_sc04750.1.g00010.1.am.mk, Zpz_sc04772.1.g00030.1.am.mk, Zpz_sc04778.1.g00010.1.am.mk, Zpz_sc04778.1.g00020.1.am.mk, Zpz_sc04794.1.g00010.1.am.mkhc, Zpz_sc04802.1.g00030.1.am.mk, Zpz_sc04810.1.g00030.1.am.mk, Zpz_sc04810.1.g00040.1.am.mk, Zpz_sc04831.1.g00010.1.am.mk, Zpz_sc04847.1.g00020.1.am.mk, Zpz_sc04858.1.g00010.1.sm.mk, Zpz_sc04891.1.g00010.1.am.mk, Zpz_sc04903.1.g00050.1.am.mk, Zpz_sc04905.1.g00040.1.sm.mkhc, Zpz_sc04946.1.g00020.1.am.mk, Zpz_sc04946.1.g00040.1.am.mk, Zpz_sc04949.1.g00010.1.am.mk, Zpz_sc04949.1.g00020.1.sm.mk, Zpz_sc04950.1.g00020.1.am.mk, Zpz_sc04965.1.g00010.1.am.mk,
Zpz_sc04982.1.g00030.1.am.mk, Zpz_sc04993.1.g00020.1.am.mk, Zpz_sc05001.1.g00030.1.am.mk, Zpz_sc05012.1.g00020.1.am.mk, Zpz_sc05029.1.g00030.1.sm.mkhc, Zpz_sc05040.1.g00040.1.sm.mkhc, Zpz_sc05056.1.g00010.1.am.mk, Zpz_sc05056.1.g00030.1.am.mkhc, Zpz_sc05058.1.g00010.1.am.mk, Zpz_sc05059.1.g00010.1.am.mk, Zpz_sc05065.1.g00040.1.sm.mkhc, Zpz_sc05098.1.g00030.1.am.mk, Zpz_sc05103.1.g00020.1.am.mk, Zpz_sc05125.1.g00010.1.am.mk, Zpz_sc05141.1.g00020.1.am.mk, Zpz_sc05176.1.g00050.1.am.mk, Zpz_sc05183.1.g00010.1.am.mk, Zpz_sc05204.1.g00010.1.am.mk, Zpz_sc05232.1.g00010.1.am.mk, Zpz_sc05238.1.g00020.1.sm.mk, Zpz_sc05297.1.g00010.1.sm.mkhc, Zpz_sc05374.1.g00030.1.am.mk, Zpz_sc05378.1.g00020.1.am.mk, Zpz_sc05482.1.g00020.1.am.mk, Zpz_sc05492.1.g00030.1.sm.mk,
Zpz_sc05492.1.g00040.1.sm.mk, Zpz_sc05493.1.g00010.1.am.mk, Zpz_sc05543.1.g00030.1.am.mk, Zpz_sc05556.1.g00010.1.sm.mk, Zpz_sc05567.1.g00010.1.am.mk, Zpz_sc05601.1.g00010.1.sm.mkhc, Zpz_sc05619.1.g00020.1.am.mk, Zpz_sc05706.1.g00010.1.am.mkhc, Zpz_sc05726.1.g00010.1.am.mk, Zpz_sc05747.1.g00010.1.am.mk, Zpz_sc05793.1.g00010.1.am.mk, Zpz_sc05811.1.g00010.1.am.mk, Zpz_sc05813.1.g00010.1.am.mkhc, Zpz_sc05814.1.g00010.1.sm.mk, Zpz_sc05883.1.g00010.1.am.mkhc, Zpz_sc05885.1.g00010.1.am.mkhc, Zpz_sc05938.1.g00010.1.sm.mk, Zpz_sc06084.1.g00010.1.am.mk, Zpz_sc06108.1.g00010.1.am.mk, Zpz_sc06118.1.g00010.1.sm.mk, Zpz_sc06161.1.g00010.1.sm.mk, Zpz_sc06217.1.g00010.1.es.mkhc, Zpz_sc06324.1.g00020.1.am.mk, Zpz_sc06374.1.g00010.1.am.mk, Zpz_sc06456.1.g00010.1.am.mk,
Zpz_sc06585.1.g00010.1.am.mk, Zpz_sc06600.1.g00010.1.am.mk, Zpz_sc06646.1.g00020.1.am.mk, Zpz_sc06731.1.g00010.1.sm.mk, Zpz_sc06914.1.g00010.1.am.mkhc, Zpz_sc06934.1.g00010.1.am.mk, Zpz_sc07000.1.g00010.1.am.mk, Zpz_sc07012.1.g00010.1.am.mk, Zpz_sc07027.1.g00020.1.am.mk, Zpz_sc07030.1.g00010.1.am.mk, Zpz_sc07100.1.g00010.1.am.mk, Zpz_sc07189.1.g00010.1.am.mk, Zpz_sc07247.1.g00010.1.am.mk, Zpz_sc07270.1.g00010.1.sm.mkhc, Zpz_sc07288.1.g00010.1.sm.mk, Zpz_sc07413.1.g00010.1.sm.mk, Zpz_sc07477.1.g00010.1.am.mk, Zpz_sc07907.1.g00010.1.sm.mk, Zpz_sc08415.1.g00010.1.sm.mk, Zpz_sc08418.1.g00020.1.sm.mk, Zpz_sc09177.1.g00010.1.am.mk, Zpz_sc09451.1.g00010.1.am.mk, Zpz_sc09873.1.g00010.1.sm.mk, Zpz_sc11165.1.g00010.1.sm.mk, Zpz_sc11204.1.g00010.1.am.mk
